# Phenylalanine metabolism - Myotis daubentonii (Daubenton's bat)
KEGG pathway mdt00360
Organism: Myotis daubentonii (Daubenton's bat) (Eukaryotes > Animals > Mammals > Chiroptera)
Derived from the reference map by orthology, which does not show that the pathway is active here.
Class: Metabolism > Amino acid metabolism

Reactions
  Phenylacetyl-CoA => Phenylacetylglycine. Phenylacetyl-CoA + Glycine <=> Phenylacetylglycine + CoA (R05841, EC 2.3.1.192). Catalysed by glycine N-phenylacetyltransferase: 132241126.
  Phenylpyruvate <=> L-Phenylalanine. L-Phenylalanine + 2-Oxoglutarate <=> Phenylpyruvate + L-Glutamate (R00694, EC 2.6.1.1, 2.6.1.5). Catalysed by tyrosine aminotransferase: TAT (132217376); aspartate aminotransferase, cytoplasmic: GOT1 (132214218), GOT1L1 (132226443); aspartate aminotransferase, mitochondrial: GOT2 (132217518).
  Phenylacetaldehyde <=> Phenylacetic acid. Phenylacetaldehyde + NAD+ + H2O <=> Phenylacetic acid + NADH + H+ (R02536, EC 1.2.1.5). Catalysed by aldehyde dehydrogenase (NAD(P)+): ALDH3A1 (132217940), ALDH3B2 (132241317), ALDH3B1 (132241321).
  Phenylacetaldehyde <=> Phenylacetic acid. Phenylacetaldehyde + NADP+ + H2O <=> Phenylacetic acid + NADPH + H+ (R02537, EC 1.2.1.5). Catalysed by aldehyde dehydrogenase (NAD(P)+): ALDH3A1, ALDH3B2, ALDH3B1.
  Phenylpyruvate <=> 2-Hydroxy-3-phenylpropenoate (R01378, EC 5.3.2.1). Catalysed by phenylpyruvate tautomerase: MIF (132222005).
  L-Phenylalanine => Phenylpyruvate. L-Phenylalanine + H2O + Oxygen <=> Phenylpyruvate + Ammonia + Hydrogen peroxide (R00689, EC 1.4.3.2). Catalysed by L-amino-acid oxidase: IL4I1 (132216190), 132229771.
  L-Phenylalanine => Phenethylamine. L-Phenylalanine <=> Phenethylamine + CO2 (R00699, EC 4.1.1.28). Catalysed by aromatic-L-amino-acid/L-tryptophan decarboxylase: DDC (132211208).
  Phenethylamine <=> Phenylacetaldehyde. Phenethylamine + Oxygen + H2O <=> Phenylacetaldehyde + Ammonia + Hydrogen peroxide (R02613, EC 1.4.3.21, 1.4.3.4). Catalysed by monoamine oxidase: MAOB (132223245), 132224370; primary-amine oxidase: AOC3 (132218675), AOC2 (132218676), 132218683.
  L-Phenylalanine => L-Tyrosine. Tetrahydrobiopterin + L-Phenylalanine + Oxygen <=> Dihydrobiopterin + L-Tyrosine + H2O (R01795, EC 1.14.16.1). Catalysed by phenylalanine-4-hydroxylase: PAH (132227105).
